Pathway: Phenylalanine metabolism - Volvox carteri f. nagariensis
KEGG pathway vcn00360
Organism: Volvox carteri f. nagariensis (Eukaryotes > Plants > Green algae > Chlorophyceae)
Projected from a reference pathway through KEGG orthologs, so not all of it need apply to this organism.
Class: Metabolism > Amino acid metabolism

[Reactions]
* Phenylpyruvate <=> L-Phenylalanine. L-Phenylalanine + 2-Oxoglutarate <=> Phenylpyruvate + L-Glutamate (R00694, EC 2.6.1.1, 2.6.1.9). Catalysed by aspartate aminotransferase, chloroplastic: ast3 (VOLCADRAFT_81153); histidinol-phosphate aminotransferase: VOLCADRAFT_109854; aspartate aminotransferase, cytoplasmic: ast1 (VOLCADRAFT_82929); bifunctional aspartate aminotransferase and glutamate/aspartate-prephenate aminotransferase: VOLCADRAFT_103084.
* Phenylpyruvate => 2-Hydroxyphenylacetate. Phenylpyruvate + Oxygen <=> 2-Hydroxyphenylacetate + CO2 (R01372, EC 1.13.11.27). Catalysed by 4-hydroxyphenylpyruvate dioxygenase: VOLCADRAFT_62773.
* Phenylpyruvate <=> 2-Hydroxy-3-phenylpropenoate (R01378, EC 5.3.2.1). Catalysed by phenylpyruvate tautomerase: VOLCADRAFT_83092.
* 2-Phenylacetamide => Phenylacetic acid. 2-Phenylacetamide + H2O <=> Phenylacetic acid + Ammonia (R02540, EC 3.5.1.4). Catalysed by amidase: VOLCADRAFT_116484.
* L-Phenylalanine => Phenethylamine. L-Phenylalanine <=> Phenethylamine + CO2 (R00699, EC 4.1.1.28). Catalysed by aromatic-L-amino-acid/L-tryptophan decarboxylase: VOLCADRAFT_108307.
* Phenethylamine <=> Phenylacetaldehyde. Phenethylamine + Oxygen + H2O <=> Phenylacetaldehyde + Ammonia + Hydrogen peroxide (R02613, EC 1.4.3.21, 1.4.3.4). Catalysed by monoamine oxidase: VOLCADRAFT_60905; primary-amine oxidase: amx2 (VOLCADRAFT_118485), amx1 (VOLCADRAFT_84774).
